# Vesicle trafficking > endocytic trafficking > ubiquitylated cargo adaptation

Organism: Aegilops tauschii
Source: MapMan bin assignment (PLAZA 5.0)

Vesicle trafficking > endocytic trafficking > ubiquitylated cargo adaptation > ubiquitin adaptor protein (TOL) (9):
AET2Gv20022000, AET6Gv20680400, AET1Gv20506600, AET5Gv20950400, AET3Gv20783400, AET7Gv20844900, AET7Gv20803700, AET3Gv20348400, AET4Gv20212100

Vesicle trafficking > endocytic trafficking > ubiquitylated cargo adaptation > cargo deubiquitination (5):
AET3Gv20585500, AET4Gv20119400, AET1Gv20422600, AET3Gv20445100, AET1Gv20392500

Identifier: 22.4.3
Parent bin: Vesicle trafficking > endocytic trafficking
Child terms with annotated genes: Vesicle trafficking > endocytic trafficking > ubiquitylated cargo adaptation > ubiquitin adaptor protein (TOL) (9); Vesicle trafficking > endocytic trafficking > ubiquitylated cargo adaptation > cargo deubiquitination (5)
